L-cysteine biosynthesis in Tepidimonas sediminis

Class: Amino-acid biosynthesis. Proteins placed by automatic annotation (unreviewed entries).

Sub-pathway: L-cysteine from L-serine
Step 2 of 2: cysteine synthase (EC 2.5.1.47). Genes: cysM (Tsedi_00964, A0A554WRE6)
  O-acetyl-L-serine + hydrogen sulfide = L-cysteine + acetate [RHEA:14829]
